Organism: Homo sapiens

Components:
- SCO2 (Cytochrome c oxidase assembly factor SCO2, UniProt O43819)
- VPS4A (Vacuolar protein sorting-associated protein 4A, UniProt Q9UN37)

hu.MAP: huMAP3_05518.1
Evidence: machine learning method evidence used in automatic assertion (ECO:0008004)

Complex: Predicted complex SCO2-VPS4A
Complex Portal accession: CPX-14215